# Photosynthesis > photophosphorylation > cytochrome b6/f complex > assembly > assembly factor (HCF153)

Organism: Chenopodium quinoa
Source: MapMan bin assignment (PLAZA 5.0)

Genes assigned to this bin (2):
- LOC110716588 (uncharacterized LOC110716588)
- AUR62026808

Identifier: 1.1.2.9.3
Parent bin: Photosynthesis > photophosphorylation > cytochrome b6/f complex > assembly
